Gluconeogenesis in Paralysiella testudinis 26B

Genome GCF_016894345.1 (Betaproteobacteria); 3 of 6 orthologous groups present.

- PpsA, Phosphoenolpyruvate synthase/pyruvate phosphate dikinase (COG0574; EC 2.7.9.1;EC 2.7.9.2): JQU52_RS10485 (WP_230338433.1, 795 aa)
  pyruvate + phosphate + ATP = phosphoenolpyruvate + AMP + diphosphate + H(+); pyruvate + ATP + H2O = phosphoenolpyruvate + AMP + phosphate + 2 H(+)
- Fbp, Fructose-1,6-bisphosphatase (COG0158; EC 3.1.3.11): JQU52_RS11410 (WP_230338608.1, 325 aa)
  beta-D-fructose 1,6-bisphosphate + H2O = beta-D-fructose 6-phosphate + phosphate
- SuhB, Archaeal fructose-1,6-bisphosphatase (COG0483; EC 3.1.3.11): JQU52_RS04940 (WP_230340030.1, 262 aa), JQU52_RS10880 (WP_230338507.1, 279 aa)
  beta-D-fructose 1,6-bisphosphate + H2O = beta-D-fructose 6-phosphate + phosphate
Not found in this genome: PckA (COG1866), PckG (COG1274), FbpC (COG3855)
